# Carbohydrate metabolism > gluconeogenesis > pyruvate orthophosphate dikinase activity > pyruvate orthophosphate dikinase

Organism: Cucumis sativus L.
Source: MapMan bin assignment (PLAZA 5.0)

Genes assigned to this bin (1):
- CsaV3_3G013930

Identifier: 3.10.2.1
Parent bin: Carbohydrate metabolism > gluconeogenesis > pyruvate orthophosphate dikinase activity
